Carbamoyl phosphate degradation in Peptoniphilus duerdenii ATCC BAA-1640

Class: Metabolic intermediate metabolism. Proteins placed by automatic annotation (unreviewed entries).

Sub-pathway: CO(2) and NH(3) from carbamoyl phosphate
Step 1 of 1: carbamate kinase (EC 2.7.2.2). Genes: arcC (HMPREF9225_0809, E0NKX0)
  hydrogencarbonate + NH4(+) + ATP = carbamoyl phosphate + ADP + H2O + H(+) [RHEA:10152]
